A KEGG organism pathway
Organism: Candidatus Chlamydia sanziniae (Prokaryotes > Bacteria > Chlamydiota > Chlamydia)
Projected from a reference pathway through KEGG orthologs, so not all of it need apply to this organism.

Reactions:
  Dephospho-CoA => CoA. ATP + Dephospho-CoA <=> ADP + CoA (R00130, EC 2.7.1.24). Catalysed by dephospho-CoA kinase: Cs308_0239.
  CoA + Apo-[acyl-carrier protein] => Acyl-carrier protein + Adenosine 3',5'-bisphosphate. CoA + Apo-[acyl-carrier protein] <=> Adenosine 3',5'-bisphosphate + Acyl-carrier protein (R01625, EC 2.7.8.7). Catalysed by holo-[acyl-carrier protein] synthase: Cs308_0886.

The pathway described above: Pantothenate and CoA biosynthesis - Candidatus Chlamydia sanziniae
KEGG pathway csaz00770
Class: Metabolism > Metabolism of cofactors and vitamins
